A KEGG organism pathway
Organism: Paenibacillus dendritiformis (Prokaryotes > Bacteria > Bacilli > Paenibacillus)
Projected from a reference pathway through KEGG orthologs, so not all of it need apply to this organism.
Only part of this genome's gene assignments is listed here.

## Reactions
- L-Selenocysteine => L-Alanine + Hydrogen selenide. L-Selenocysteine + Reduced acceptor <=> Hydrogen selenide + L-Alanine + Acceptor (R03599, EC 4.4.1.16). Catalysed by cysteine desulfurase / selenocysteine lyase: QJQ58_00445.
- Hydrogen selenide => Selenophosphoric acid. ATP + Hydrogen selenide + H2O <=> AMP + Selenophosphoric acid + Orthophosphate (R03595, EC 2.7.9.3). Catalysed by selenide, water dikinase: selD (QJQ58_29305).
- L-Seryl-tRNA(Sec) + Selenophosphoric acid => L-Selenocysteinyl-tRNA(Sec). L-Seryl-tRNA(Sec) + Selenophosphoric acid <=> L-Selenocysteinyl-tRNA(Sec) + Orthophosphate (R08219, EC 2.9.1.1). Catalysed by L-seryl-tRNA(Ser) seleniumtransferase: QJQ58_01605.
- Selenate => Adenylyl selenate. ATP + Selenate <=> Diphosphate + Adenylyl selenate (R04929, EC 2.7.7.4). Catalysed by sulfate adenylyltransferase: sat (QJQ58_25800).
- L-Selenocysteine => L-Selenocystathionine. O-Phosphorylhomoserine + L-Selenocysteine <=> L-Selenocystathionine + Orthophosphate (R04944, EC 2.5.1.48). Catalysed by cystathionine gamma-synthase: QJQ58_29960.
- L-Selenocystathionine => Selenohomocysteine. L-Selenocystathionine + H2O <=> Selenohomocysteine + Ammonia + Pyruvate (R04941, EC 4.4.1.13). Catalysed by cysteine-S-conjugate beta-lyase: QJQ58_29965; cysteine-S-conjugate beta-lyase: QJQ58_05180.
- Selenohomocysteine => L-Selenomethionine. Selenohomocysteine + 5-Methyltetrahydropteroyltri-L-glutamate <=> L-Selenomethionine + Tetrahydropteroyltri-L-glutamate (R09365, EC 2.1.1.13, 2.1.1.14). Catalysed by 5-methyltetrahydrofolate--homocysteine methyltransferase: metH (QJQ58_04875); 5-methyltetrahydropteroyltriglutamate--homocysteine methyltransferase: metE (QJQ58_10930); methionine synthase / methylenetetrahydrofolate reductase (NADH): QJQ58_12225.
- L-Selenomethionine => Selenomethionyl-tRNA(Met). ATP + L-Selenomethionine + tRNA(Met) <=> AMP + Diphosphate + Selenomethionyl-tRNA(Met) (R04773, EC 6.1.1.10). Catalysed by methionyl-tRNA synthetase: metG (QJQ58_03430).
- L-Selenocysteine => L-Selenocystathionine. O-Succinyl-L-homoserine + L-Selenocysteine <=> L-Selenocystathionine + Succinate (R04946, EC 2.5.1.48). Catalysed by cystathionine gamma-synthase: QJQ58_29960.
- Selenite => Hydrogen selenide. Hydrogen selenide + 3 NADP+ + 3 H2O <=> Selenite + 3 NADPH + 5 H+ (R03596, EC 1.8.1.9). Catalysed by thioredoxin reductase (NADPH): QJQ58_06395, trxB (QJQ58_10045), trxB (QJQ58_21705).
- Methylselenic acid => Methaneselenol. 2 NADPH + 2 H+ + Methylselenic acid <=> 2 NADP+ + 2 H2O + Methaneselenol (R09372, EC 1.8.1.9). Catalysed by thioredoxin reductase (NADPH): QJQ58_06395, trxB.

The pathway described above: Selenocompound metabolism - Paenibacillus dendritiformis
KEGG pathway pdy00450
Class: Metabolism > Metabolism of other amino acids
